Organism: Spirodela polyrhiza
Source: MapMan bin assignment (PLAZA 5.0)

SYP5-group component (2):
Spipo13G0028500, Spipo32G0011700

SYP6-group component (1):
Spipo5G0027800

SYP7-group component (2):
Spipo21G0031700, Spipo8G0039100

Bs14-group component (2):
Spipo10G0008300, Spipo16G0040400

SFT12-group component (1):
Spipo24G0021900

MapMan bin: Vesicle trafficking > post-Golgi trafficking > target membrane fusion > membrane fusion complexes > Qc-type SNARE components
Identifier: 22.3.5.1.4
Parent bin: Vesicle trafficking > post-Golgi trafficking > target membrane fusion > membrane fusion complexes
Child terms with annotated genes: Vesicle trafficking > post-Golgi trafficking > target membrane fusion > membrane fusion complexes > Qc-type SNARE components > SYP5-group component (2); Vesicle trafficking > post-Golgi trafficking > target membrane fusion > membrane fusion complexes > Qc-type SNARE components > SYP6-group component (1); Vesicle trafficking > post-Golgi trafficking > target membrane fusion > membrane fusion complexes > Qc-type SNARE components > SYP7-group component (2); Vesicle trafficking > post-Golgi trafficking > target membrane fusion > membrane fusion complexes > Qc-type SNARE components > Bs14-group component (2); Vesicle trafficking > post-Golgi trafficking > target membrane fusion > membrane fusion complexes > Qc-type SNARE components > SFT12-group component (1)
